A KEGG organism pathway
Organism: Macaca thibetana thibetana (Pere David's macaque) (Eukaryotes > Animals > Mammals > Primates)
The steps and any description are KEGG's general ones. This genome's genes are matched to them by orthology.

[Genes]
- MDH1 (126933605): malate dehydrogenase [K00025; EC 1.1.1.37]
- GLUD1 (126962242): glutamate dehydrogenase (NAD(P)+) [K00261; EC 1.4.1.3]
- 126962609: glutamate dehydrogenase (NAD(P)+) [K00261; EC 1.4.1.3]
- GLS2 (126930374): glutaminase [K01425; EC 3.5.1.2]
- GLS (126932638): glutaminase [K01425; EC 3.5.1.2]
- FXYD2 (126936069): sodium/potassium-transporting ATPase subunit gamma isoform X1 [K01538]
- ATP1A1 (126930636): sodium/potassium-transporting ATPase subunit alpha [K01539; EC 7.2.2.13]
- ATP1A4 (126935653): sodium/potassium-transporting ATPase subunit alpha [K01539; EC 7.2.2.13]
- 126935658: sodium/potassium-transporting ATPase subunit alpha [K01539; EC 7.2.2.13]
- ATP1A3 (126941746): sodium/potassium-transporting ATPase subunit alpha [K01539; EC 7.2.2.13]
- ATP1B2 (126939753): sodium\/potassium-transporting ATPase subunit beta-2 [K01540]
- ATP1B4 (126946110): protein ATP1B4 isoform X1 [K01540]
- ATP1B3 (126947470): sodium\/potassium-transporting ATPase subunit beta-3 isoform X1 [K01540]
- ATP1B1 (126950778): sodium\/potassium-transporting ATPase subunit beta-1 [K01540]
- PCK2 (126958803): phosphoenolpyruvate carboxykinase (GTP) [K01596; EC 4.1.1.32]
- PCK1 (126964013): phosphoenolpyruvate carboxykinase (GTP) [K01596; EC 4.1.1.32]
- AQP1 (126950078): aquaporin-1 [K09864]
- SLC9A3 (126957440): sodium/hydrogen exchanger 3 [K12040]
- SLC4A4 (126955120): electrogenic sodium bicarbonate cotransporter 1 isoform X1 [K13575]
- SLC38A3 (126948671): sodium-coupled neutral amino acid transporter 3 [K13576]
- SLC25A10 (126939116): mitochondrial dicarboxylate carrier isoform X1 [K13577]
- CA2 (126961179): carbonic anhydrase 2 [K18245; EC 4.2.1.1]
- CA4 (126939341): carbonic anhydrase 4 [K18246; EC 4.2.1.1]

The pathway described above: Proximal tubule bicarbonate reclamation - Macaca thibetana thibetana (Pere David's macaque)
KEGG pathway mthb04964
Class: Organismal Systems > Excretory system
